# Lysine biosynthesis - Microvirga terrae
KEGG pathway mtez00300
Organism: Microvirga terrae (Prokaryotes > Bacteria > Alphaproteobacteria > Microvirga)
The steps and any description are KEGG's general ones. This genome's genes are matched to them by orthology.
Only part of this genome's gene assignments is listed here.
Class: Metabolism > Amino acid metabolism

## Lysine biosynthesis, succinyl-DAP pathway, aspartate => lysine (module M00016, complete in this genome)
(1) L-Aspartate => 4-Phospho-L-aspartate. ATP + L-Aspartate <=> ADP + 4-Phospho-L-aspartate (R00480, EC 2.7.2.4). Catalysed by aspartate kinase: HPT29_002985.
(2) 4-Phospho-L-aspartate => L-Aspartate 4-semialdehyde. L-Aspartate 4-semialdehyde + Orthophosphate + NADP+ <=> 4-Phospho-L-aspartate + NADPH + H+ (R02291, EC 1.2.1.11). Catalysed by aspartate-semialdehyde dehydrogenase: HPT29_001570.
(3) L-Aspartate 4-semialdehyde => (2S,4S)-4-Hydroxy-2,3,4,5-tetrahydrodipicolinate. L-Aspartate 4-semialdehyde + Pyruvate <=> (2S,4S)-4-Hydroxy-2,3,4,5-tetrahydrodipicolinate + H2O (R10147, EC 4.3.3.7). Catalysed by 4-hydroxy-tetrahydrodipicolinate synthase: HPT29_003440, HPT29_004405, HPT29_004770, dapA (HPT29_006000), HPT29_013505, dapA (HPT29_016095).
(4) (2S,4S)-4-Hydroxy-2,3,4,5-tetrahydrodipicolinate => 2,3,4,5-Tetrahydrodipicolinate. 2,3,4,5-Tetrahydrodipicolinate + NAD+ + H2O <=> (2S,4S)-4-Hydroxy-2,3,4,5-tetrahydrodipicolinate + NADH + H+ (R04198, EC 1.17.1.8). Catalysed by 4-hydroxy-tetrahydrodipicolinate reductase: dapB (HPT29_005190), dapB (HPT29_023680). Alternatively: 2,3,4,5-Tetrahydrodipicolinate + NADP+ + H2O <=> (2S,4S)-4-Hydroxy-2,3,4,5-tetrahydrodipicolinate + NADPH + H+ (R04199, EC 1.17.1.8). Catalysed by 4-hydroxy-tetrahydrodipicolinate reductase: dapB.
(5) 2,3,4,5-Tetrahydrodipicolinate => N-Succinyl-2-L-amino-6-oxoheptanedioate. Succinyl-CoA + 2,3,4,5-Tetrahydrodipicolinate + H2O <=> CoA + N-Succinyl-2-L-amino-6-oxoheptanedioate (R04365, EC 2.3.1.117). Catalysed by 2,3,4,5-tetrahydropyridine-2,6-dicarboxylate N-succinyltransferase: dapD (HPT29_005715).
(6) N-Succinyl-2-L-amino-6-oxoheptanedioate <=> N-Succinyl-LL-2,6-diaminoheptanedioate. N-Succinyl-LL-2,6-diaminoheptanedioate + 2-Oxoglutarate <=> N-Succinyl-2-L-amino-6-oxoheptanedioate + L-Glutamate (R04475, EC 2.6.1.17). Catalysed by acetylornithine/N-succinyldiaminopimelate aminotransferase: HPT29_004880, HPT29_021495; N-succinyldiaminopimelate aminotransferase: HPT29_000575.
(7) N-Succinyl-LL-2,6-diaminoheptanedioate => LL-2,6-Diaminoheptanedioate. N-Succinyl-LL-2,6-diaminoheptanedioate + H2O <=> Succinate + LL-2,6-Diaminoheptanedioate (R02734, EC 3.5.1.18). Catalysed by succinyl-diaminopimelate desuccinylase: dapE (HPT29_005720).
(8) LL-2,6-Diaminoheptanedioate <=> meso-2,6-Diaminoheptanedioate (R02735, EC 5.1.1.7). Catalysed by diaminopimelate epimerase: dapF (HPT29_001420).
(9) meso-2,6-Diaminoheptanedioate => L-Lysine. meso-2,6-Diaminoheptanedioate <=> L-Lysine + CO2 (R00451, EC 4.1.1.20). Catalysed by diaminopimelate decarboxylase: lysA (HPT29_022440).

## Further reactions
  meso-2,6-Diaminoheptanedioate => UDP-N-acetylmuramoyl-L-alanyl-gamma-D-glutamyl-meso-2,6-diaminopimelate. ATP + UDP-N-acetylmuramoyl-L-alanyl-D-glutamate + meso-2,6-Diaminoheptanedioate <=> ADP + Orthophosphate + UDP-N-acetylmuramoyl-L-alanyl-gamma-D-glutamyl-meso-2,6-diaminopimelate (R02788, EC 6.3.2.13). Catalysed by UDP-N-acetylmuramoyl-L-alanyl-D-glutamate--2,6-diaminopimelate ligase: HPT29_007395.
  UDP-N-acetylmuramoyl-L-alanyl-gamma-D-glutamyl-meso-2,6-diaminopimelate => UDP-N-acetylmuramoyl-L-alanyl-D-glutamyl-6-carboxy-L-lysyl-D-alanyl-D-alanine. ATP + UDP-N-acetylmuramoyl-L-alanyl-gamma-D-glutamyl-meso-2,6-diaminopimelate + D-Alanyl-D-alanine <=> ADP + Orthophosphate + UDP-N-acetylmuramoyl-L-alanyl-D-glutamyl-6-carboxy-L-lysyl-D-alanyl-D-alanine (R04617, EC 6.3.2.10). Catalysed by UDP-N-acetylmuramoyl-tripeptide--D-alanyl-D-alanine ligase: HPT29_007400.
  L-Homoserine <=> L-Aspartate 4-semialdehyde. L-Homoserine + NAD+ <=> L-Aspartate 4-semialdehyde + NADH + H+ (R01773, EC 1.1.1.3). Catalysed by homoserine dehydrogenase: HPT29_014255.
  L-Homoserine <=> L-Aspartate 4-semialdehyde. L-Homoserine + NADP+ <=> L-Aspartate 4-semialdehyde + NADPH + H+ (R01775, EC 1.1.1.3). Catalysed by homoserine dehydrogenase: HPT29_014255.

## Modules complete in this genome
  Lysine biosynthesis, succinyl-DAP pathway, aspartate => lysine (M00016)
